Fatty Acid Degradation in Aeromonas bestiarum
Subsystem of Aeromonas_bestiarum_S23_bc23__testmultiplegenomes_RAST_fbamodel_SEED_model (TheMEMOLab/SalmonMicrobialGenomeAtlas_SMGA), a genome-scale metabolic model of Aeromonas bestiarum. It holds 12 reactions and 11 genes.
The model file names no subsystems; reactions are grouped by the subsystem or pathway that their identifiers have in BiGG, VMH, KEGG or MetaCyc, so a group may be only a fragment of its pathway.

- 2 Acetyl-CoA → CoA + Acetoacetyl-CoA in the cytosol_0. Acetyl-CoA:acetyl-CoA C-acetyltransferase (EC 2.3.1.9), encoded by Aeromonas_bestiarum_S23_bc23__testmultiplegenomes.RAST.CDS.1532 or (Aeromonas_bestiarum_S23_bc23__testmultiplegenomes.RAST.CDS.1520 or Aeromonas_bestiarum_S23_bc23__testmultiplegenomes.RAST.CDS.3786 or Aeromonas_bestiarum_S23_bc23__testmultiplegenomes.RAST.CDS.1532) or Aeromonas_bestiarum_S23_bc23__testmultiplegenomes.RAST.CDS.1445.
- NAD + (S)-3-Hydroxybutyryl-CoA ⇌ NADH + H+ + Acetoacetyl-CoA in the cytosol_0. (S)-3-Hydroxybutanoyl-CoA:NAD+ oxidoreductase (EC 1.1.1.211, 1.1.1.35), encoded by (Aeromonas_bestiarum_S23_bc23__testmultiplegenomes.RAST.CDS.3787 or Aeromonas_bestiarum_S23_bc23__testmultiplegenomes.RAST.CDS.1519) or (Aeromonas_bestiarum_S23_bc23__testmultiplegenomes.RAST.CDS.1519 or Aeromonas_bestiarum_S23_bc23__testmultiplegenomes.RAST.CDS.1617 or Aeromonas_bestiarum_S23_bc23__testmultiplegenomes.RAST.CDS.3787 or Aeromonas_bestiarum_S23_bc23__testmultiplegenomes.RAST.CDS.4384).
- (S)-3-Hydroxybutyryl-CoA → H2O + Crotonyl-CoA in the cytosol_0. (S)-3-Hydroxybutanoyl-CoA hydro-lyase (EC 4.2.1.-, 4.2.1.17, 4.2.1.55), encoded by (Aeromonas_bestiarum_S23_bc23__testmultiplegenomes.RAST.CDS.4384 or Aeromonas_bestiarum_S23_bc23__testmultiplegenomes.RAST.CDS.3787 or Aeromonas_bestiarum_S23_bc23__testmultiplegenomes.RAST.CDS.1617 or Aeromonas_bestiarum_S23_bc23__testmultiplegenomes.RAST.CDS.1519) or Aeromonas_bestiarum_S23_bc23__testmultiplegenomes.RAST.CDS.1601.
- Crotonyl-CoA + FADH2 → FAD + H+ + Butyryl-CoA in the cytosol_0. Butanoyl-CoA:oxygen 2-oxidoreductase (EC 1.3.3.6, 1.3.8.1, 1.3.99.-), encoded by Aeromonas_bestiarum_S23_bc23__testmultiplegenomes.RAST.CDS.2294.
- FAD + H+ + Octanoyl-CoA ⇌ FADH2 + (2E)-Octenoyl-CoA in the cytosol_0. Octanoyl-CoA:oxygen 2-oxidoreductase (EC 1.3.3.6, 1.3.99.-, 1.3.99.13), encoded by Aeromonas_bestiarum_S23_bc23__testmultiplegenomes.RAST.CDS.2294 or Aeromonas_bestiarum_S23_bc23__testmultiplegenomes.RAST.CDS.2027.
- FAD + H+ + Lauroyl-CoA ⇌ FADH2 + (2E)-Dodecenoyl-CoA in the cytosol_0. Lauroyl-CoA:(acceptor) 2,3-oxidoreductase (EC 1.3.3.6, 1.3.99.-, 1.3.99.13), encoded by Aeromonas_bestiarum_S23_bc23__testmultiplegenomes.RAST.CDS.2294.
- FAD + H+ + Decanoyl-CoA ⇌ FADH2 + (2E)-Decenoyl-CoA in the cytosol_0. Decanoyl-CoA:(acceptor) 2,3-oxidoreductase (EC 1.3.3.6, 1.3.99.-, 1.3.99.13), encoded by Aeromonas_bestiarum_S23_bc23__testmultiplegenomes.RAST.CDS.2294 or Aeromonas_bestiarum_S23_bc23__testmultiplegenomes.RAST.CDS.2027.
- FAD + H+ + Glutaryl-CoA → CO2 + Crotonyl-CoA + FADH2 in the cytosol_0. Glutaryl-CoA:(acceptor) 2,3-oxidoreductase (decarboxylating) (EC 1.3.99.7), encoded by Aeromonas_bestiarum_S23_bc23__testmultiplegenomes.RAST.CDS.2294.
- FAD + H+ + Myristoyl-CoA ⇌ FADH2 + (2E)-Tetradecenoyl-CoA in the cytosol_0. Tetradecanoyl-CoA:(acceptor) 2,3-oxidoreductase (EC 1.3.3.6, 1.3.99.-, 1.3.99.13), encoded by Aeromonas_bestiarum_S23_bc23__testmultiplegenomes.RAST.CDS.2294 or Aeromonas_bestiarum_S23_bc23__testmultiplegenomes.RAST.CDS.2027.
- (S)-3-Hydroxybutyryl-CoA ⇌ (R)-3-Hydroxybutanoyl-CoA in the cytosol_0. (S)-3-Hydroxybutanoyl-CoA 3-epimerase (EC 5.1.2.3), encoded by Aeromonas_bestiarum_S23_bc23__testmultiplegenomes.RAST.CDS.1519 or Aeromonas_bestiarum_S23_bc23__testmultiplegenomes.RAST.CDS.3787.
- FAD + H+ + Palmitoyl-CoA ⇌ FADH2 + (2E)-Hexadecenoyl-CoA in the cytosol_0. Palmitoyl-CoA:oxygen 2-oxidoreductase (EC 1.3.3.6, 1.3.8.9, 1.3.99.-), encoded by Aeromonas_bestiarum_S23_bc23__testmultiplegenomes.RAST.CDS.2294 or Aeromonas_bestiarum_S23_bc23__testmultiplegenomes.RAST.CDS.2027.
- FAD + H+ + Hexanoyl-CoA ⇌ FADH2 + (2E)-Hexenoyl-CoA in the cytosol_0. Hexanoyl-CoA:(acceptor) 2,3-oxidoreductase (EC 1.3.3.6, 1.3.8.1, 1.3.99.-), encoded by Aeromonas_bestiarum_S23_bc23__testmultiplegenomes.RAST.CDS.2294 or Aeromonas_bestiarum_S23_bc23__testmultiplegenomes.RAST.CDS.2027.